Organism: Geotoga petraea. Proteins placed by automatic annotation (unreviewed entries).

Sub-pathway: FMN from riboflavin (ATP route)
Step 1 of 1: riboflavin kinase (EC 2.7.1.26); FAD synthase (EC 2.7.7.2). Genes: SAMN04488588_0380 (A0A1G6IH46)
  riboflavin + ATP = FMN + ADP + H(+) [RHEA:14357]
  FMN + ATP + H(+) = FAD + diphosphate [RHEA:17237]

Pathway: FMN biosynthesis (cofactor biosynthesis) in Geotoga petraea.
